Organism: Tolypocladium capitatum. Proteins placed by automatic annotation (unreviewed entries).

Other members. Genes: TCAP_07064 (A0A2K3Q5A6), TCAP_03987 (A0A2K3QEV6), TCAP_00516 (A0A2K3QPW6)

Pathway: oxidative phosphorylation (energy metabolism) in Tolypocladium capitatum.
